Clusters of the STRING functional association network
Organism: Vibrio mimicus
Each line gives the genes, then the name.

zapD, coaE, VM_02875, VM_03725, VM_12375, VM_12380, VM_14710 -> Mixed, incl. CBS domain, and Methyltransferase domain
VM_10135, VM_10140, VM_10145, truA, VM_10160 -> Mixed, incl. Cell septum, and Toxin metabolic process
ftsE, VM_00690, VM_01760, mpl, murA, rsmH, ftsL, ftsI, murE, murF, mraY, murD, ftsW, murG, murC, ftsQ, ftsA, ftsZ, VM_03715, mltG, VM_04900, rsfS, rlmH, mrdA, mrdB, rlpA, VM_10395, VM_10400, lipB, lipA, VM_10415, VM_12040, VM_12050, mrcB, ftsB, VM_13940, murB, ddl, VM_18720, VM_19440, VM_19445, VM_20665 -> Mixed, incl. Peptidoglycan biosynthesis, and Cell division site
VM_01760, mpl, murA, rsmH, ftsL, ftsI, murE, murF, mraY, murD, ftsW, murG, murC, ftsQ, ftsA, ftsZ, rsfS, rlmH, mrdA, mrdB, rlpA, VM_10395, VM_10400, lipB, lipA, VM_10415, VM_12040, mrcB, ftsB, murB, ddl, VM_20665 -> Peptidoglycan biosynthesis, and Cell division site
VM_01760, mpl, murA, rsmH, ftsL, ftsI, murE, murF, mraY, murD, ftsW, murG, murC, ftsQ, ftsA, ftsZ, VM_10395, VM_12040, mrcB, ftsB, murB, ddl, VM_20665 -> Peptidoglycan biosynthesis, and Reproduction
mpl, murA, rsmH, ftsL, ftsI, murE, murF, mraY, murD, ftsW, murG, murC, ftsQ, ftsA, ftsZ, ftsB, murB, ddl -> Peptidoglycan synthesis, and Reproduction
ftsI, murE, murF, mraY, murD, ftsW, murG, murC, ftsA, ftsZ, ddl -> Peptidoglycan synthesis
murE, murF, mraY, murD, murG, murC -> Mur ligase, central, and Vancomycin resistance
VM_01760, VM_10395, VM_12040, mrcB, VM_20665 -> Beta-lactamase/transpeptidase-like
rsfS, rlmH, mrdA, mrdB, rlpA -> Mixed, incl. Cell cycle protein, and RlpA-like domain superfamily
ftsE, VM_00690, VM_03715, VM_12050, VM_13940, VM_18720 -> Peptidase M23, and Prokaryotic transglycosylase, active site
VM_00155, VM_00160, VM_00165, VM_00170, fmt, def, smg, VM_00200, VM_02780, VM_17805, VM_17810, VM_18675, VM_18680 -> Mixed, incl. Potassium ion transmembrane transport, and NusB family
VM_00155, VM_00160, VM_00165, VM_00170, fmt, def -> Mixed, incl. Potassium transport, and NusB family
rpsJ, rplC, rplD, rplW, rplB, rpsS, rplV, rpsC, rplP, rpmC, rpsQ, rplN, rplX, rplE, rpsN, rpsH, rplF, rplR, rpsE, rpmD, rplO, rpmJ, rpsM, rpsK, rpsD, rpsB, rpmF, tig, rplY, rpsT, rpsO, rpsI, rplM, rplS, rpsP, rpsU, rpmA, rplU, rplI, rpsR, rpsF, tuf, fusA-2, rpsG, rpsL, rplL, rplJ, rplA, rplK, nusG, VM_14010, rpmG, rpmB, rpmH, rpmI, rplT -> Ribosome
VM_02780, VM_17805, VM_17810, VM_18675, VM_18680 -> Ion channel complex, and Cation transporter
VM_00945, VM_02105, VM_02110, VM_02115, nudF, VM_03015, sppA, cueR, VM_10270, lgt, VM_11820, rppH, VM_15090, VM_15095, VM_17150, nnrD, VM_18775 -> Mixed, incl. NUDIX hydrolase domain, and RNA helicase, DEAD-box type, Q motif
VM_00945, VM_02105, VM_02110, VM_02115, nudF, VM_03015, VM_15090, VM_15095, VM_17150, nnrD, VM_18775 -> NUDIX hydrolase domain, and RNA helicase, DEAD-box type, Q motif
VM_00945, nudF, VM_17150, nnrD, VM_18775 -> ADP-sugar diphosphatase activity, and NUDIX hydrolase
rpsJ, rplC, rplD, rplW, rplB, rpsS, rplV, rpsC, rplP, rpmC, rpsQ, rplN, rplX, rplE, rpsN, rpsH, rplF, rplR, rpsE, rpmD, rplO, rpmJ, rpsM, rpsK, rpsD, rpsB, rpmF, rplY, rpsT, rpsO, rpsI, rplM, rplS, rpsP, rpsU, rpmA, rplU, rplI, rpsR, rpsF, rpsG, rpsL, rplL, rplJ, rplA, rplK, rpmG, rpmB, rpmH, rpmI, rplT -> Ribosome
VM_00740, VM_00970, VM_03415, VM_03420, VM_03425, rlmG, VM_03435, rnhB, VM_04705, VM_04710, grxD, topB, VM_04730, VM_04810, VM_04815, acpP, VM_06405, VM_06795, VM_07025, VM_11585, VM_12245, VM_12300, VM_12305, petA, VM_12395, VM_12400, VM_12405, apaH, VM_13805, VM_14095, VM_14105, VM_14295, VM_15215, VM_15225, VM_15230, VM_15235, VM_15240, VM_15245, VM_15250, VM_15335, VM_15380, VM_17495, VM_18240, VM_18730, VM_18820, VM_20800 -> Mostly uncharacterized, incl. SLC26A/SulP transporter domain, and RNA recognition motif
VM_00740, VM_00970, rnhB, VM_04705, VM_04810, VM_04815, acpP, VM_06405, VM_06795, VM_07025, VM_11585, VM_12245, VM_12300, VM_12305, petA, VM_12395, VM_12400, VM_12405, apaH, VM_13805, VM_14095, VM_14105, VM_14295, VM_15215, VM_15225, VM_15230, VM_15235, VM_15240, VM_15245, VM_15250, VM_15335, VM_15380, VM_17495, VM_18240, VM_18730, VM_18820, VM_20800 -> Mostly uncharacterized, incl. SLC26A/SulP transporter domain, and RNA recognition motif
VM_00740, VM_00970, rnhB, VM_04705, VM_04810, VM_04815, acpP, VM_06405, VM_06795, VM_07025, VM_11585, VM_12245, VM_12300, VM_12305, petA, VM_12395, VM_12400, VM_12405, apaH, VM_13805, VM_14095, VM_14105, VM_14295, VM_15215, VM_15335, VM_15380, VM_17495, VM_18240, VM_18730, VM_18820, VM_20800 -> Mixed, incl. SLC26A/SulP transporter domain, and RNA recognition motif
VM_00740, VM_00970, rnhB, acpP, VM_06405, VM_06795, VM_07025, VM_11585, VM_12300, VM_12305, petA, VM_12395, VM_12400, VM_12405, apaH, VM_13805, VM_14095, VM_14105, VM_14295, VM_15215, VM_15335, VM_15380, VM_18820, VM_20800 -> Mixed, incl. RNA recognition motif, and Ubiquinol-cytochrome-c reductase activity
rnhB, acpP, VM_06405, VM_06795, VM_11585, VM_12300, VM_12305, petA, VM_12395, VM_12400, VM_12405, VM_15380 -> Mixed, incl. Ubiquinol-cytochrome-c reductase activity, and Peptidase M16, C-terminal
acpP, VM_06405, VM_06795, VM_11585, VM_12300, VM_12305, petA -> Mixed, incl. Ubiquinol-cytochrome-c reductase activity, and NmrA-like family
rpsJ, rplC, rplD, rplW, rplB, rpsS, rplV, rpsC, rplP, rpmC, rpsQ, rplN, rplX, rplE, rpsN, rpsH, rplF, rplR, rpsE, rpmD, rplO, rpsM, rpsK, rpsD, rpsB, rpsO, rpsI, rplM, rplS, rpsP, rpmA, rplU, rplI, rpsR, rpsF, rpsG, rpsL, rplL, rplJ, rplA, rplK -> Ribosome
VM_00740, VM_00970, VM_07025, apaH, VM_13805, VM_14295, VM_15215, VM_15335, VM_18820, VM_20800 -> Mixed, incl. RNA recognition motif, and YqgF/RNase H-like domain
VM_00740, VM_13805, VM_14295, VM_15215, VM_20800 -> RNA recognition motif, and Quinoprotein alcohol dehydrogenase-like superfamily
rpsJ, rplC, rplD, rplW, rplB, rpsS, rplV, rpsC, rplP, rpmC, rpsQ, rplN, rplX, rplE, rpsN, rpsH, rplF, rplR, rpsE, rpmD, rplO, rpsM, rpsK, rpsD, rpsB, rpsO, rpsI, rplM, rpsG, rpsL, rplL, rplJ, rplA, rplK -> Ribosome
VM_04705, VM_12245, VM_17495, VM_18240, VM_18730 -> SLC26A/SulP transporter, and Response to host
rpsJ, rplC, rplD, rplW, rplB, rpsS, rplV, rpsC, rplP, rpmC, rpsQ, rplN, rplX, rplE, rpsN, rpsH, rplF, rplR, rpsE, rpmD, rplO, rpsM, rpsK, rpsD, rpsB, rpsO, rpsG, rpsL -> rRNA-binding
VM_15225, VM_15230, VM_15235, VM_15240, VM_15245, VM_15250 -> Mixed, incl. DinB/YfiT-like putative metalloenzymes, and KR domain
rplC, rplW, rplB, rpsS, rplV, rplP, rpmC, rplN, rplX, rplE, rplF, rplR, rpsE, rpmD, rplO -> rRNA-binding
VM_03435, VM_04710, grxD, topB, VM_04730 -> Mixed, incl. BolA protein, and DNA topoisomerase, type IA, central
rplE, rplF, rplR, rpsE, rpmD, rplO -> Large ribosomal subunit, and rRNA-binding
menA, menF, menD, menH, menB, menC, VM_05120, VM_06320, VM_12590, VM_16060, VM_16065, VM_16070, VM_16075, VM_16080, VM_16085, VM_16090, VM_16095, VM_16100, VM_16105, VM_16110, yciH, VM_16120, VM_16160, VM_17975 -> Mixed, incl. Menaquinone metabolic process, and Biosynthesis of siderophore group nonribosomal peptides
VM_16060, VM_16065, VM_16070, VM_16075, VM_16080, VM_16085, VM_16090, VM_16095, VM_16100, VM_16105, VM_16110, yciH, VM_16120, VM_17975 -> Mixed, incl. Biosynthesis of siderophore group nonribosomal peptides, and Mtb iron assimilation by chelation
VM_16075, VM_16080, VM_16085, VM_16090, VM_16095 -> Biosynthesis of siderophore group nonribosomal peptides
VM_16100, VM_16105, VM_16110, yciH, VM_16120, VM_17975 -> Mixed, incl. Mtb iron assimilation by chelation, and Protein phosphopantetheinylation
menA, menF, menD, menH, menB, menC, VM_05120, VM_06320, VM_12590, VM_16160 -> Menaquinone metabolic process, and Epoxide hydrolase-like
